Pathway: Pentose phosphate pathway - Lagopus muta (rock ptarmigan)
KEGG pathway lmut00030
Organism: Lagopus muta (rock ptarmigan) (Eukaryotes > Animals > Birds > Galliformes)
Projected from a reference pathway through KEGG orthologs, so not all of it need apply to this organism.
Class: Metabolism > Carbohydrate metabolism

The pentose phosphate pathway is a process of glucose turnover that produces NADPH as reducing equivalents and pentoses as essential parts of nucleotides. There are two different phases in the pathway. One is irreversible oxidative phase in which glucose-6P is converted to ribulose-5P by oxidative decarboxylation, and NADPH is generated. The other is reversible non-oxidative phase in which phosphorylated sugars are interconverted to generate xylulose-5P, ribulose-5P, and ribose-5P. Phosphoribosyl pyrophosphate (PRPP) formed from ribose-5P is an activated compound used in the biosynthesis of histidine and purine/pyrimidine nucleotides. This pathway map also shows the Entner-Doudoroff pathway where 6-P-gluconate is dehydrated and then cleaved into pyruvate and glyceraldehyde-3P.

## Pentose phosphate pathway (Pentose phosphate cycle) (module M00004, complete in this genome)
1. beta-D-Glucose 6-phosphate => D-Glucono-1,5-lactone 6-phosphate. beta-D-Glucose 6-phosphate + NADP+ <=> D-Glucono-1,5-lactone 6-phosphate + NADPH + H+ (R02736, EC 1.1.1.363, 1.1.1.49). Catalysed by hexose-6-phosphate dehydrogenase: H6PD (125703255).
2. D-Glucono-1,5-lactone 6-phosphate => 6-Phospho-D-gluconate. D-Glucono-1,5-lactone 6-phosphate + H2O <=> 6-Phospho-D-gluconate (R02035, EC 3.1.1.31). Catalysed by 6-phosphogluconolactonase: PGLS (125686305); hexose-6-phosphate dehydrogenase: H6PD.
3. 6-Phospho-D-gluconate => D-Ribulose 5-phosphate. 6-Phospho-D-gluconate + NADP+ <=> D-Ribulose 5-phosphate + CO2 + NADPH + H+ (R01528, EC 1.1.1.44). Catalysed by 6-phosphogluconate dehydrogenase: PGD (125703458). Alternatively: 6-Phospho-D-gluconate + NAD+ <=> D-Ribulose 5-phosphate + CO2 + NADH + H+ (R10221, EC 1.1.1.343). Catalysed by 6-phosphogluconate dehydrogenase: PGD.
4. D-Ribulose 5-phosphate <=> D-Xylulose 5-phosphate (R01529, EC 5.1.3.1). Catalysed by ribulose-phosphate 3-epimerase: RPE (125697113).
5. From the product of step 3: D-Ribulose 5-phosphate <=> D-Ribose 5-phosphate. D-Ribose 5-phosphate <=> D-Ribulose 5-phosphate (R01056, EC 5.3.1.6). Catalysed by ribose 5-phosphate isomerase A: RPIA (125692079).
6. D-Ribose 5-phosphate + D-Xylulose 5-phosphate <=> Sedoheptulose 7-phosphate + D-Glyceraldehyde 3-phosphate. Sedoheptulose 7-phosphate + D-Glyceraldehyde 3-phosphate <=> D-Ribose 5-phosphate + D-Xylulose 5-phosphate (R01641, EC 2.2.1.1). Catalysed by transketolase: TKT (125698601).
7. Sedoheptulose 7-phosphate + D-Glyceraldehyde 3-phosphate <=> D-Erythrose 4-phosphate + D-Fructose 6-phosphate (R08575, EC 2.2.1.2). Catalysed by transaldolase: TALDO1 (125695323).
8. D-Erythrose 4-phosphate + D-Xylulose 5-phosphate <=> D-Fructose 6-phosphate + D-Glyceraldehyde 3-phosphate. D-Fructose 6-phosphate + D-Glyceraldehyde 3-phosphate <=> D-Erythrose 4-phosphate + D-Xylulose 5-phosphate (R01067, EC 2.2.1.1). Catalysed by transketolase: TKT.
9. D-Fructose 6-phosphate <=> alpha-D-Glucose 6-phosphate. alpha-D-Glucose 6-phosphate <=> D-Fructose 6-phosphate (R13199, EC 5.3.1.9). Catalysed by glucose-6-phosphate isomerase: GPI (125699281).
10. alpha-D-Glucose 6-phosphate <=> beta-D-Glucose 6-phosphate (R02739, EC 5.3.1.9). Catalysed by glucose-6-phosphate isomerase: GPI.

## Further reactions
D-Fructose 6-phosphate => D-Fructose 1,6-bisphosphate. ATP + D-Fructose 6-phosphate <=> ADP + D-Fructose 1,6-bisphosphate (R00756, EC 2.7.1.11). Catalysed by 6-phosphofructokinase 1: PFKM (125685496), PFKP (125696454), PFKL (125697314).
D-Fructose 1,6-bisphosphate <=> D-Glyceraldehyde 3-phosphate. D-Fructose 1,6-bisphosphate <=> Glycerone phosphate + D-Glyceraldehyde 3-phosphate (R01068, EC 4.1.2.13). Catalysed by fructose-bisphosphate aldolase, class I: ALDOB (125687337), ALDOC (125702945).
D-Ribose 5-phosphate <=> 5-Phospho-alpha-D-ribose 1-diphosphate. ATP + D-Ribose 5-phosphate <=> AMP + 5-Phospho-alpha-D-ribose 1-diphosphate (R01049, EC 2.7.6.1). Catalysed by ribose-phosphate pyrophosphokinase: PRPS2 (125686848), PRPS1 (125699762).
D-Fructose 1,6-bisphosphate => D-Fructose 6-phosphate. D-Fructose 1,6-bisphosphate + H2O <=> D-Fructose 6-phosphate + Orthophosphate (R00762, EC 3.1.3.11). Catalysed by fructose-1,6-bisphosphatase I: 125687237, 125687241.
alpha-D-Glucose 6-phosphate <=> beta-D-Fructose 6-phosphate (R02740, EC 5.3.1.9). Catalysed by glucose-6-phosphate isomerase: GPI.
D-Gluconic acid => 6-Phospho-D-gluconate. ATP + D-Gluconic acid <=> ADP + 6-Phospho-D-gluconate (R01737, EC 2.7.1.12). Catalysed by gluconokinase: IDNK (125686651).
D-Glycerate => 2-Phospho-D-glycerate. D-Glycerate + ATP <=> 2-Phospho-D-glycerate + ADP (R08572, EC 2.7.1.165). Catalysed by glycerate 2-kinase: GLYCTK (125698982).
D-Glucono-1,5-lactone => D-Gluconic acid. D-Glucono-1,5-lactone + H2O <=> D-Gluconic acid (R01519, EC 3.1.1.17). Catalysed by gluconolactonase: 125688416, 125688417.
D-Ribose <=> D-Ribose 5-phosphate. ATP + D-Ribose <=> ADP + D-Ribose 5-phosphate (R01051, EC 2.7.1.15). Catalysed by ribokinase: RBKS (125689160).
alpha-D-Ribose 1-phosphate <=> D-Ribose 5-phosphate (R01057, EC 5.4.2.2, 5.4.2.7). Catalysed by phosphoglucomutase: PGM1 (125693052); phosphoglucomutase / phosphopentomutase: PGM2 (125692216).
Sedoheptulose => Sedoheptulose 7-phosphate. ATP + Sedoheptulose <=> ADP + Sedoheptulose 7-phosphate (R01844, EC 2.7.1.14). Catalysed by sedoheptulokinase: SHPK (125703141).
2-Deoxy-D-ribose 1-phosphate <=> 2-Deoxy-D-ribose 5-phosphate (R02749, EC 5.4.2.7). Catalysed by phosphoglucomutase / phosphopentomutase: PGM2.
2-Deoxy-D-ribose 5-phosphate <=> D-Glyceraldehyde 3-phosphate. 2-Deoxy-D-ribose 5-phosphate <=> D-Glyceraldehyde 3-phosphate + Acetaldehyde (R01066, EC 4.1.2.4). Catalysed by deoxyribose-phosphate aldolase: DERA (125688236).
Deoxyribose <=> 2-Deoxy-D-ribose 5-phosphate. 2-Deoxy-D-ribose 5-phosphate + ADP <=> Deoxyribose + ATP (R02750, EC 2.7.1.15). Catalysed by ribokinase: RBKS.

## Modules complete in this genome
Pentose phosphate pathway (Pentose phosphate cycle) (M00004)
PRPP biosynthesis, ribose-5P => PRPP (M00005)
Pentose phosphate pathway, oxidative phase, glucose-6P => ribulose-5P (M00006)
Pentose phosphate pathway, non-oxidative phase, fructose-6P => ribose-5P (M00007)
